# Homologous recombination - Pectobacterium wasabiae
KEGG pathway pws03440
Organism: Pectobacterium wasabiae (Prokaryotes > Bacteria > Enterobacteria > Pectobacterium)
Derived from the reference map by orthology, which does not show that the pathway is active here.
Class: Genetic Information Processing > Replication and repair

[Genes]
A7983_11820: single-stranded-DNA-specific exonuclease RecJ [K07462; EC 3.1.-.-]
A7983_20880: single-stranded DNA-binding protein [K03111]
A7983_03415: ssDNA-binding protein [K03111]
A7983_11350: single-stranded DNA-binding protein [K03111]
A7983_07425: DNA replication/repair protein RecF [K03629]
A7983_02225: DNA repair protein RecO [K03584]
A7983_14535: recombination protein RecR [K06187]
A7983_12945: recombinase RecA [K03553]
A7983_07890: DNA polymerase I [K02335; EC 2.7.7.7]
A7983_17760: Holliday junction DNA helicase RuvA [K03550]
A7983_17765: Holliday junction DNA helicase RuvB [K03551; EC 5.6.2.4]
A7983_17755: crossover junction endodeoxyribonuclease RuvC [K01159; EC 3.1.21.10]
A7983_07955: ATP-dependent DNA helicase RecG [K03655; EC 5.6.2.4]
A7983_13725: exodeoxyribonuclease V subunit beta [K03582; EC 3.1.11.5]
A7983_13715: exodeoxyribonuclease V subunit gamma [K03583; EC 3.1.11.5]
A7983_13730: exodeoxyribonuclease V subunit alpha [K03581; EC 3.1.11.5]
A7983_13985: DNA polymerase III subunit alpha [K02337; EC 2.7.7.7]
A7983_07430: DNA polymerase III subunit beta [K02338; EC 2.7.7.7]
A7983_14525: DNA polymerase III subunit gamma/tau [K02343; EC 2.7.7.7]
A7983_14980: DNA polymerase III subunit delta [K02340; EC 2.7.7.7]
A7983_21735: DNA polymerase III subunit delta' [K02341; EC 2.7.7.7]
A7983_02580: DNA polymerase III subunit epsilon [K02342; EC 2.7.7.7]
A7983_17845: DNA polymerase III subunit theta [K02345; EC 2.7.7.7]
A7983_10170: DNA polymerase III subunit chi [K02339; EC 2.7.7.7]
A7983_11635: DNA polymerase III subunit psi [K02344; EC 2.7.7.7]
A7983_06625: primosomal protein N' [K04066; EC 5.6.2.4]
A7983_14510: prephenate dehydrogenase [K04067]
